Cell wall organisation > sporopollenin > exine wall formation > exine patterning factor (NEF1)
Oryza sativa Kitaake, MapMan bin assignment (PLAZA 5.0)

Identifier: 21.8.3.2
Parent bin: Cell wall organisation > sporopollenin > exine wall formation

Genes assigned to this bin (1):
- OsKitaake11g150900
